# Protein translocation > nucleus > nucleocytoplasmic transport > GTPase (Ran)

Organism: Digitaria exilis
Source: MapMan bin assignment (PLAZA 5.0)

Genes assigned to this bin (8):
- Dexi5A01G0020010
- Dexi4A01G0016570
- Dexi5B01G0021850
- Dexi4B01G0016340
- Dexi5A01G0021780
- Dexi3A01G0015840
- Dexi5B01G0020140
- Dexi3B01G0016150

Identifier: 23.5.1.3
Parent bin: Protein translocation > nucleus > nucleocytoplasmic transport
